Propanoate metabolism - Rickettsia asiatica
KEGG pathway ras00640
Organism: Rickettsia asiatica (Prokaryotes > Bacteria > Alphaproteobacteria > Rickettsia)
The steps and any description are KEGG's general ones. This genome's genes are matched to them by orthology.
Class: Metabolism > Carbohydrate metabolism

[Reactions]
* Propanoyl-CoA => (S)-Methylmalonyl-CoA. ATP + Propanoyl-CoA + HCO3- <=> ADP + Orthophosphate + (S)-Methylmalonyl-CoA (R01859, EC 6.4.1.3). Catalysed by propionyl-CoA carboxylase alpha subunit: RAS_10680; propionyl-CoA carboxylase beta subunit: RAS_10690.
* (Z)-But-2-ene-1,2,3-tricarboxylate <=> (2S,3R)-3-Hydroxybutane-1,2,3-tricarboxylate. (2S,3R)-3-Hydroxybutane-1,2,3-tricarboxylate <=> (Z)-But-2-ene-1,2,3-tricarboxylate + H2O (R04425, EC 4.2.1.99). Catalysed by aconitate hydratase A / 2-methylisocitrate dehydratase: acnA (RAS_13670).
* Enzyme N6-(dihydrolipoyl)lysine => Enzyme N6-(lipoyl)lysine. Enzyme N6-(dihydrolipoyl)lysine + NAD+ <=> Enzyme N6-(lipoyl)lysine + NADH + H+ (R07618, EC 1.8.1.4). Catalysed by dihydrolipoyl dehydrogenase: RAS_05020, RAS_13730.
* Propanoate <=> Propanoyl phosphate. ATP + Propanoate <=> ADP + Propanoyl phosphate (R01353, EC 2.7.2.1). Catalysed by acetate kinase: ackA (RAS_00990).
* Succinate <=> Succinyl-CoA. ATP + Succinate + CoA <=> ADP + Orthophosphate + Succinyl-CoA (R00405, EC 6.2.1.5). Catalysed by succinyl-CoA synthetase alpha subunit: sucD (RAS_06620); succinyl-CoA synthetase beta subunit: sucC (RAS_06610).
